EMBL GEMs Patulibacter americanus DSM 16676, a genome-scale metabolic model of Patulibacter americanus DSM 16676: subsystems with one or two reactions
The model file names no subsystems; reactions are grouped by the subsystem or pathway that their identifiers have in BiGG, VMH, KEGG or MetaCyc, so a group may be only a fragment of its pathway.

Glycolysis
- ATP + 2 H+ + 2-Dehydro-D-gluconate => ADP + 6-Phospho-2-dehydro-D-gluconate in the cytosol. Dehydrogluconokinase (EC 2.7.1.13), encoded by WP_084630188.1.
- NADPH + 6-Phospho-2-dehydro-D-gluconate <=> 6-Phospho-D-gluconate + 2 H+ + NADP+ in the cytosol. Phosphogluconate 2 dehydrogenase (EC 1.1.1.43), encoded by WP_022929800.1.

Ubiquinone and other terpenoid-quinone biosynthesis
- 2-Oxoglutarate + H+ + Isochorismate => 2-Succinyl-6-hydroxy-2,4-cyclohexadiene-1-carboxylate + CO2 + Pyruvate in the cytosol. 2 succinyl 6 hydroxy 2 4 cyclohexadiene 1 carboxylate synthase (EC 2.2.1.9, 2.5.1.64, 4.1.1.71), encoded by WP_022928518.1.

Benzoate degradation
- CoA + 3-Oxoadipyl-CoA => Acetyl-CoA + Succinyl-CoA in the cytosol. 3-oxoadipyl-CoA thiolase (EC 2.3.1.174), encoded by WP_022928273.1 or WP_022930408.1.

Aminosugars metabolism
- N-Acetyl-D-glucosamine 6-phosphate <=> N-Acetyl-D-glucosamine 1-phosphate in the cytosol. Phosphoacetylglucosamine mutase (EC 5.4.2.3), encoded by WP_022927680.1.

Nucleotides and nucleic acids
- ATP + Deoxycytidine => ADP + DCMP + H+ in the cytosol. Deoxycytidine kinase (EC 2.7.1.145, 2.7.1.213, 2.7.1.74), no gene assigned.

Transport of unknown mechanism
- Acetamide [extracellular space] <=> Acetamide [cytosol]. Acetamide transport, extracellular, no gene assigned.

Thiamine metabolism
- 5-amino-1-(5-phospho-D-ribosyl)imidazole + 2 H+ => 4-Amino-5-hydroxymethyl-2-methylpyrimidine + Glycolaldehyde + Phosphate in the cytosol. 4 amino 5 hydroxymethyl 2 methylpyrimidine synthetase, encoded by WP_022928556.1.
- H2O + Thiamin => 4-Amino-5-hydroxymethyl-2-methylpyrimidine + 4-Methyl-5-(2-hydroxyethyl)-thiazole + H+ in the cytosol. Thiaminase (EC 3.5.99.2), encoded by WP_022929660.1.

Coenzymes and prosthetic groups
- 5-amino-1-(5-phospho-D-ribosyl)imidazole + H2O => 4-Amino-5-hydroxymethyl-2-methylpyrimidine + Glycolaldehyde + 0.5 O2 + Phosphate in the cytosol. 4 amino 5 hydroxymethyl 2 methylpyrimidine synthetase, encoded by WP_022928556.1.

IMP Biosynthesis
- 5-amino-1-(5-phospho-D-ribosyl)imidazole + CO2 <=> 5-amino-1-(5-phospho-D-ribosyl)imidazole-4-carboxylate + H+ in the cytosol. Phosphoribosylaminoimidazole carboxylase (EC 4.1.1.21), encoded by WP_022927190.1 or (WP_022927190.1 and WP_022927191.1).

Stickland Reaction
- 2-Oxoglutarate + D-Alanine <=> D-Glutamate + Pyruvate in the cytosol. D-alanine transaminase (EC 2.6.1.21), no gene assigned.

Redox Metabolism
- Formaldehyde + H2O + NAD+ => Formate + 2 H+ + NADH in the cytosol. Aldehyde dehydrogenase  formaldehyde  NAD (EC 1.2.1.46), encoded by WP_022927499.1 or WP_022928463.1 or WP_022929284.1.

Other Amino Acid Metabolism
- H2O + Acetamide => Acetate + Ammonium in the cytosol. Amidase (EC 3.5.1.4), encoded by WP_022929951.1.
- Choline + NAD+ => Betaine aldehyde + H+ + NADH in the cytosol. Choline dehydrogenase (EC 1.1.1.1), encoded by WP_022927311.1 or WP_051160612.1.

beta-Alanine metabolism
- Beta-Alanine + Pyruvate <=> L-Alanine + Malonate semialdehyde in the cytosol. B alanine pyruvate aminotransferase (EC 2.6.1.18), no gene assigned.

Urea cycle/amino group metabolism
- L-Arginine + H2O => Ornithine + Urea in the cytosol. Arginase (EC 3.5.3.1), encoded by WP_084630040.1.

Glycine, serine and threonine metabolism
- Betaine aldehyde + H2O + NAD+ => Glycine betaine + 2 H+ + NADH in the cytosol. Betaine-aldehyde dehydrogenase (EC 1.2.1.8), encoded by WP_022930388.1.
- Glycine + H+ + Lipoylprotein => CO2 + S Aminomethyldihydrolipoylprotein in the cytosol. Glycine-cleavage complex (EC 1.4.4.2), encoded by WP_022930689.1 and WP_022930690.1.

Alternate Carbon and Nitrogen source, Amines and Polyamines Metabolism
- Betaine aldehyde + H2O + NADP+ => Glycine betaine + 2 H+ + NADPH in the cytosol. Betaine-aldehyde dehydrogenase (EC 1.2.1.8), encoded by WP_022930388.1.

Other function
- Choline + FAD => Betaine aldehyde + FADH2 in the cytosol. Choline dehydrogenase  FAD dependent (EC 1.1.99.1), encoded by WP_028721306.1.

Pyrimidine metabolism
- CTP + H+ + H2O => Ammonium + UTP in the cytosol. DCTP deaminase (EC 3.5.4.13), encoded by WP_084629347.1.
- H+ + IDP + Phosphoenolpyruvate => ITP + Pyruvate in the cytosol. Pyruvate kinase(5) (EC 2.7.1.40), encoded by WP_022929883.1.

Secondary transporters
- 2-Dehydro-3-deoxy-D-gluconate [extracellular space] + H+ [extracellular space] <=> 2-Dehydro-3-deoxy-D-gluconate [cytosol] + H+ [cytosol]. 2-dehydro-3-deoxy-D-gluconate transport via proton symport, reversible, no gene assigned.

Folate biosynthesis
- Dihydroneopterin => Glycolaldehyde + 2 Amino 4 hydroxy 6 hydroxymethyl 7 8 dihydropteridine in the cytosol. Dihydroneopterin aldolase, no gene assigned.
- 4-Aminobenzoate + 2 Amino 4 hydroxy 6 hydroxymethyl 7 8 dihydropteridine => Dihydropteroate + H2O in the cytosol. Dihydropteroate synthase, encoded by WP_022927576.1.

Riboflavin metabolism
- GTP + 3 H2O => Formate + 2 H+ + Diphosphate + 2 5 Diamino 6 hydroxy 4 5 phosphoribosylamino pyrimidine in the cytosol. GTP cyclohydrolase II, encoded by WP_022928405.1.
- H+ + H2O + 2 5 Diamino 6 hydroxy 4 5 phosphoribosylamino pyrimidine => 5-Amino-6-(5'-phosphoribosylamino)uracil + Ammonium in the cytosol. Diaminohydroxyphosphoribosylaminopyrimidine deaminase, no gene assigned.

Wood Ljungadhl Pathway
- CO2 + H+ + Ferredoxin (reduced form 4:2) => Formate + Ferredoxin (oxidized form 4:2) in the cytosol. Formate Dehydrogenase(Ferredoxin dependent), encoded by WP_022928010.1.

One carbon pool by folate
- 5,6,7,8-Tetrahydrofolate + S Aminomethyldihydrolipoylprotein => 5,10-Methylenetetrahydrofolate + Ammonium + Dihydrolipolprotein in the cytosol. Glycine cleavage complex (EC 2.1.2.10), encoded by WP_022930687.1 and WP_022930688.1.

Glyoxylate and dicarboxylate metabolism
- Glycolate + O2 => Glyoxylate + Hydrogen peroxide in the cytosol. Glycolate oxidase (EC 1.1.3.15), encoded by WP_022928817.1.
- Glyoxylate + H2O + NAD+ => 2 H+ + NADH + Oxalate in the cytosol. Glyoxylate oxidase, encoded by WP_022929284.1.

Calvin cycle/Pentose phosphate pathway
- (R)-S-Lactoylglutathione <=> Reduced glutathione + Methylglyoxal in the cytosol. Glyoxalase I; Ni-dependent (EC 4.4.1.5), encoded by WP_022926857.1.

Glutathione metabolism
- 2 Reduced glutathione + Hydrogen peroxide => Oxidized glutathione + 2 H2O in the cytosol. Glutathione peridoxase (EC 1.11.1.9), encoded by WP_051160575.1.
- Reduced glutathione + H2O => Cys-Gly + L-Glutamate in the cytosol. Glutathione hydralase (periplasmic) (EC 3.4.19, 3.4.19.13), encoded by WP_022930434.1.

Putative Transporters
- 3-hydroxycinnamic acid [extracellular space] + H+ [extracellular space] <=> 3-hydroxycinnamic acid [cytosol] + H+ [cytosol]. 3-hydroxycinnamic acid transport via proton symport, reversible, encoded by WP_022927950.1.
- 3-(3-hydroxy-phenyl)propionate [extracellular space] + H+ [extracellular space] <=> 3-(3-hydroxy-phenyl)propionate [cytosol] + H+ [cytosol]. 3-(3-hydroxyphenyl)propionate transport via proton symport, reversible, encoded by WP_022927950.1.

Tyrosine metabolism
- 2-Hydroxyhepta-2-4-dienedioate <=> 2-Oxohept-3-ene-1,7-dioate in the cytosol. 2-hydroxyhepta-2,4-diene-1,7-dioate isomerase, encoded by WP_022928844.1.
- H2O + 2-Oxohept-3-ene-1,7-dioate => 2,4-Dihydroxyhept-2-enedioate in the cytosol. 2-oxo-hept-3-ene-1,7-dioate hydratase (EC 4.2.1.-), no gene assigned.

Terpenoid backbone biosynthesis
- Hydroxymethylglutaryl CoA => Acetoacetate + Acetyl-CoA in the cytosol. Hydroxymethylglutaryl-CoA lyase (EC 4.1.3.4), encoded by WP_022927239.1.

Citrate cycle (TCA cycle)
- Isocitrate + NAD+ <=> 2-Oxoglutarate + CO2 + NADH in the cytosol. Isocitrate dehydrogenase (NAD) (EC 1.1.1.41), encoded by WP_022930510.1.

Channel-type facilitator
- Potassium [cytosol] + H+ [extracellular space] => H+ [cytosol] + Potassium [extracellular space]. Potassium transport out via proton antiport, encoded by WP_022926846.1 or WP_022926848.1 or WP_022926849.1 or WP_051160401.1.
- Nitrite [cytosol] => Nitrite [extracellular space]. Nitrite transport, extracellular, encoded by WP_033205565.1.

Starch and sucrose metabolism
- H2O + Maltose => 2 D-Glucose in the cytosol. Alpha glucosidase (EC 3.2.1.20), encoded by WP_084629839.1.
- Maltose + Phosphate => D-Glucose + Beta D Glucose 1 phosphate in the cytosol. Maltose phosphorylase (EC 2.4.1.8), encoded by WP_022928579.1.

Inositol phosphate metabolism
- D-Glucose 6-phosphate => 1D-myo-Inositol 1-phosphate in the cytosol. Myo Inositol 1 phosphate synthase (EC 5.5.1.4), encoded by WP_022927138.1.

1 2 Propanediol Catabolism
- CoA + NAD+ + Propanal <=> H+ + NADH + Propanoyl-CoA in the cytosol. Methylmalonate-semialdehyde dehydrogenase (propanol) (EC 1.2.1.87), encoded by WP_022926889.1 or WP_022927447.1.

Inositol Metabolism
- CoA + Malonate semialdehyde + NAD+ => Acetyl-CoA + CO2 + NADH in the cytosol. Methylmalonate-semialdehyde dehydrogenase (malonic semialdehyde) (EC 1.2.1.27), encoded by WP_022926889.1 or WP_022927447.1.

Sugar Metabolism
- Maltoheptaose => Maltooligosyltrehalose in the cytosol. MOTS, encoded by WP_022928554.1.
- H2O + Maltooligosyltrehalose => Maltopentaose + Trehalose in the cytosol. MOTH, no gene assigned.

NAD Metabolism
- ATP + Deamino-NAD+ + L-Glutamine + H2O => AMP + L-Glutamate + H+ + NAD+ + Diphosphate in the cytosol. Nicotinate-mononucleotide adenylyltransferase (EC 6.3.5.1), encoded by WP_022930261.1.
- H2O + NMN => Phosphate + N Ribosylnicotinamide C11H15N2O5 in the cytosol. Nicotinamide ribonucleotide phosphohydrolase (EC 3.1.3.5), no gene assigned.

Nicotinate and nicotinamide metabolism
- H+ + Nicotinate + 5-Phospho-alpha-D-ribose 1-diphosphate => Nicotinate D-ribonucleotide + Diphosphate in the cytosol. NAPRTase (EC 2.4.2.11), encoded by WP_022928270.1.

Other
- H+ + Ammonia <=> Ammonium in the cytosol. Ammomnium proton dissociation, spontaneous (no gene).

Biomass and maintenance functions
- ATP + H2O => ADP + H+ + Phosphate in the cytosol. Nucleoside-triphosphatase (ATP) (EC 3.6.4.9), encoded by WP_022927127.1 or WP_022927575.1 or WP_022928442.1.
- ATP + H2O => ADP + H+ + Phosphate in the cytosol. ATP maintenance requirement (EC 3.6.1.15, 3.6.1.3, 3.6.1.5), spontaneous (no gene).

Gluconeogenesis
- H+ + Pyruvate + Lipoamide => CO2 + S-Acetyldihydrolipoamide in the cytosol. Pyruvate dehydrogenase (lipoamide) (EC 1.2.4.1), encoded by WP_022927165.1.
- CoA + S-Acetyldihydrolipoamide <=> Acetyl-CoA + Dihydrolipoamide in the cytosol. Pyruvate dehydrogenase (dihydrolipoamide) reversible (EC 2.3.1.12), encoded by WP_022927171.1.

Respiration
- ATP + Diphosphate => ADP + Inorganic triphosphate in the cytosol. Polyphosphate kinase, encoded by WP_022929247.1 or WP_022930204.1.
- ATP + Phosphate => ADP + Diphosphate in the cytosol. Polyphosphate kinase, encoded by WP_022930204.1.

CoA Biosynthesis
- D-4'-Phosphopantothenate + ATP + L-Cysteine => N-((R)-4-Phosphopantothenoyl)-L-cysteine + AMP + H+ + Diphosphate in the cytosol. 4'-Phosphopantothenate:L-cysteine ligase (EC 6.3.2.5), encoded by WP_022928726.1.

Vitamin B6 metabolism
- O2 + Pyridoxine => Hydrogen peroxide + Pyridoxal in the cytosol. Pyridoxine oxidase (EC 1.4.3.5), encoded by WP_022927682.1 or WP_022929681.1.

Pyridoxine Metabolism
- 2 Hydrogen peroxide + Pyridoxamine => 2 H2O + Ammonium + 0.5 O2 + Pyridoxal in the cytosol. Pyridoxal oxidase (EC 1.4.3.5), encoded by WP_022929681.1.

PEP-dependent transporter
- Phosphoenolpyruvate [cytosol] + D-Sorbitol [extracellular space] => Pyruvate [cytosol] + D-Sorbitol 6-phosphate [cytosol]. D-sorbitol transport via PEP:Pyr PTS, no gene assigned.

Cofactor Metabolism
- Fe2+ + Sirohydrochlorin 2 => 2 H+ + Siroheme in the cytosol. SHCHF2, encoded by WP_022927959.1.

Glycogen and sucrose metabolism
- D-Fructose 6-phosphate + UDPglucose => H+ + Sucrose 6-phosphate + UDP in the cytosol. Sucrose phosphate synthase (EC 2.4.1.14), encoded by WP_022929002.1.

Alanine, aspartate and glutamate metabolism
- Pyruvate + L-Serine <=> L-Alanine + Hydroxypyruvate in the cytosol. Serine-pyruvate aminotransferase (EC 2.6.1.51), encoded by WP_022930318.1.

Oxidoreduction of electron transfer metabolites
- H+ + NADPH + Succinyl-CoA <=> CoA + NADP+ + Succinic semialdehyde in the cytosol. Succinyl-coA reductase (NADPH) (EC 1.2.1.76), encoded by WP_022926786.1.

Aromatic Compound degradation
- 4 H+ + Succinyl-CoA + Benzoate <=> Succinate + Benzoyl-CoA in the cytosol. Succinyl:benzoate CoA transferase, encoded by WP_022929411.1.
- 4-Hydroxybenzoate + Succinyl-CoA <=> Succinate + 4 hydroxybenoyl CoA in the cytosol. Succinyl:4-hydroxybenzoate CoA transferase, encoded by WP_022929411.1.

Cofactor and Prosthetic Group Metabolism
- Hydrogen peroxide + Reduced thioredoxin => 2 H2O + Oxidized thioredoxin in the cytosol. Hydrogen peroxide reductase (thioredoxin) (EC 1.11.1.16), encoded by WP_022930726.1 and WP_033205205.1.

Tryptophan metabolism
- 2-Oxoglutarate + L-Tryptophan <=> L-Glutamate + Indolepyruvate in the cytosol. Tryptophan transaminase (EC 2.6.1.27), encoded by WP_022928574.1 or WP_022930123.1 or WP_022930210.1.

Aminosugar metabolism
- H2O + UDP-N-acetyl-D-glucosamine => N-Acetyl-D-mannosamine + H+ + UDP in the cytosol. UDP-N-acetyl-D-glucosamine 2-epimerase (Hydrolysis) (EC 5.1.3.7), encoded by WP_022930411.1.